Organism: Solanum tuberosum
Source: MapMan bin assignment (Mercator4 v7, UniTato)

Genes assigned to this bin (11):
Soltu.DM.03G022000, Soltu.DM.04G031430, Soltu.DM.04G031480, Soltu.DM.12G006480, Soltu.DM.03G003600, Soltu.DM.02G023710, Soltu.DM.01G045540, Soltu.DM.04G031460, Soltu.DM.08G029920, Soltu.DM.08G029400, Soltu.DM.11G000190

MapMan bin: Solute transport > carrier-mediated transport > OPT-type transporter activities > oligopeptide transporter *(OPT1/2/++)
Identifier: 24.2.10.2
Parent bin: Solute transport > carrier-mediated transport > OPT-type transporter activities
